Pyruvate fermentation to lactate in Microbacterium oleivorans

Class: Fermentation. Proteins placed by automatic annotation (unreviewed entries).

Sub-pathway: (S)-lactate from pyruvate
Step 1 of 1: L-lactate dehydrogenase (EC 1.1.1.27). Genes: ldh (BW34_01383, A0A031FVS4)
  (S)-lactate + NAD(+) = pyruvate + NADH + H(+) [RHEA:23444]
